ABC transporters - Streptomyces spinosirectus
KEGG pathway sspn02010
Organism: Streptomyces spinosirectus (Prokaryotes > Bacteria > Actinomycetota > Streptomyces)
Derived from the reference map by orthology, which does not show that the pathway is active here.
Class: Environmental Information Processing > Membrane transport

Interactions and regulation (reference wiring, genes placed by orthology):
Key: -> activation, -| inhibition, => induced expression, =| repressed expression, --- binding, -+- dissociation, ..> indirect effect, -/- lost interaction, ... state change.
Orthophosphate is linked to the complex of pstB + pstA + pstC + pstS/LXH13_19560 [pstS] (relation type not given)
Teichoic acid is linked to the complex of LXH13_24770 [tagH]/LXH13_33320 [tagH] + LXH13_24775 [tagG]/LXH13_33315 [tagG] (relation type not given)
Alkanesulfonate is linked to the complex of LXH13_14615 [ssuB] group (LXH13_14615 [ssuB], LXH13_17810 [ssuB], LXH13_29380 [ssuB], LXH13_30810 [ssuB], LXH13_38785 [ssuB], LXH13_01400 [ssuB]) + LXH13_14610 [ssuC] group (LXH13_14610 [ssuC], LXH13_17805 [ssuC], LXH13_29385 [ssuC], LXH13_30805 [ssuC], LXH13_38850 [ssuC], LXH13_01405 [ssuC]) + LXH13_14605 [ssuA] group (LXH13_14605 [ssuA], LXH13_17800 [ssuA], LXH13_29390 [ssuA], LXH13_30815 [ssuA], LXH13_01395 [ssuA]) (relation type not given)
Oleandomycin is linked to the complex of LXH13_11805 [oleC4] + LXH13_11810 [oleC5] (relation type not given)
Spermidine/Putrescine is linked to the complex of LXH13_28685 [potA]/LXH13_03525 [potA] + LXH13_28690 [potB]/LXH13_03515 [potB] + LXH13_28695 [potC]/LXH13_03520 [potC] + LXH13_28595 [potD]/LXH13_28680 [potD]/LXH13_03510 [potD] (relation type not given)
Thiamine is linked to the complex of LXH13_28535 [thiQ] + LXH13_28530 [thiP] + LXH13_28525 [thiB] (relation type not given)
Fe3+ is linked to the complex of LXH13_02905 [afuC] + LXH13_02900 [afuB] + LXH13_02890 [afuA]/LXH13_02895 [afuA] (relation type not given)
Molybdate is linked to the complex of LXH13_38005 [modC] + modB + modA (relation type not given)
L-Glutamate is linked to the complex of LXH13_29135 [gluA] + LXH13_29120 [gluD] + LXH13_29125 [gluC] + LXH13_29130 [gluB] (relation type not given)
Lipoprotein is linked to LXH13_13340 [lolD] (relation type not given)
Maltose/Maltodextrin is linked to ugpC group (ugpC, LXH13_08710 [msmX], LXH13_34305 [msmX], LXH13_14670 [msmX], LXH13_14680 [msmX]) (relation type not given)
Betaine/Choline/L-Proline is linked to the complex of LXH13_08085 [proV]/LXH13_16745 [proV]/LXH13_05240 [proV] + LXH13_08080 [proW]/LXH13_16740 [proW]/LXH13_05235 [proW] + LXH13_16735 [proX]/LXH13_01150 [proX]/LXH13_05230 [proX] (relation type not given)
Betaine/Choline/L-Proline is linked to the complex of LXH13_24325 [opuA] group (LXH13_24325 [opuA], LXH13_25090 [opuA], LXH13_30395 [opuA], LXH13_35530 [opuA]) + LXH13_24315 [opuBD] group (LXH13_24315 [opuBD], LXH13_24320 [opuBD], LXH13_25085 [opuBD], LXH13_25095 [opuBD], LXH13_30400 [opuBD], LXH13_30405 [opuBD], LXH13_35510 [opuBD], LXH13_35515 [opuBD]) + LXH13_24310 [opuC] group (LXH13_24310 [opuC], LXH13_25080 [opuC], LXH13_30430 [opuC], LXH13_35520 [opuC]) (relation type not given)
Galactose oligosaccharide/Cyclomaltodextrin/Maltodextrin is linked to the complex of ugpC group + LXH13_11690 [ganQ] + LXH13_11695 [ganP] + LXH13_11700 [cycB] (relation type not given)
L-Valine/L-Leucine/L-Isoleucine is linked to the complex of LXH13_08990 [livF]/LXH13_10525 [livF]/LXH13_31645 [livF] + LXH13_10520 [livG]/LXH13_31650 [livG] + LXH13_10515 [livM]/LXH13_31660 [livM] + LXH13_10510 [livH]/LXH13_31655 [livH] + LXH13_10505 [livK]/LXH13_23085 [livK] (relation type not given)
Melibiose/Raffinose/Isomaltotriose is linked to the complex of ugpC group + LXH13_24905 [msmG] group (LXH13_24905 [msmG], LXH13_38925 [msmG], LXH13_00115 [msmG], LXH13_06715 [msmG]) + LXH13_24910 [msmF] group (LXH13_24910 [msmF], LXH13_38920 [msmF], LXH13_00120 [msmF], LXH13_06720 [msmF]) + LXH13_24915 [msmE]/LXH13_38915 [msmE]/LXH13_06725 [msmE] (relation type not given)
Mannitol/D-Sorbitol is linked to the complex of ugpC group + LXH13_09840 [smoG] + LXH13_09835 [smoF] + LXH13_09830 [smoE] (relation type not given)
D-Methionine is linked to the complex of LXH13_07750 [metN] + LXH13_07745 [metI] + LXH13_07740 [metQ] (relation type not given)
Sucrose/Maltose/alpha,alpha-Trehalose is linked to the complex of LXH13_24835 [aglE]/LXH13_10055 [aglE]/LXH13_04025 [aglE] + ugpC group + LXH13_10045 [aglG] + LXH13_10050 [aglF] (relation type not given)
Aldotetraouronic acid is linked to the complex of LXH13_28755 [lplC] + LXH13_28750 [lplB] + LXH13_28745 [lplA] (relation type not given)
Oligopeptide is linked to the complex of LXH13_26000 [oppF] + LXH13_25995 [oppD] + LXH13_25990 [oppC] + LXH13_25985 [oppB] + LXH13_25980 [oppA] (relation type not given)
alpha,alpha-Trehalose/Maltose is linked to LXH13_10065 [thuE] (relation type not given)
N-Acetyl-D-glucosamine is linked to the complex of LXH13_30080 [ngcG] + LXH13_30075 [ngcF] + ngcE (relation type not given)
Glutathione is linked to the complex of LXH13_04190 [gsiD] + LXH13_04195 [gsiC] + LXH13_04200 [gsiB] (relation type not given)
Cellobiose is linked to the complex of ugpC group + LXH13_15595 [cebG]/LXH13_33600 [cebG] + LXH13_15590 [cebF]/LXH13_33605 [cebF] + LXH13_15585 [cebE]/LXH13_33610 [cebE] (relation type not given)
Chitobiose is linked to the complex of LXH13_34400 [chiG] + LXH13_34395 [chiF] + LXH13_34390 [chiE] (relation type not given)
alpha-1,5-L-Arabinobiose/alpha-1,5-L-Arabinotriose/alpha-1,5-L-Arabinotetraose is linked to ugpC group (relation type not given)
Chitobiose is linked to the complex of LXH13_25030 [dasC]/LXH13_26635 [dasC]/LXH13_00985 [dasC] + LXH13_25025 [dasB]/LXH13_26630 [dasB] + LXH13_25020 [dasA] group (LXH13_25020 [dasA], LXH13_26625 [dasA], LXH13_34660 [dasA], LXH13_00995 [dasA]) + ugpC group (relation type not given)
Coelichelin/Fe-enterobactin is linked to the complex of LXH13_15490 [desE] + LXH13_09195 [fepD] + LXH13_09180 [fepC] + LXH13_09190 [fepG] (relation type not given)
D-Glucose/D-Mannose is linked to ugpC group (relation type not given)
Adenosine/Inosine/Uridine is linked to the complex of LXH13_16370 [bmpA] + LXH13_16355 [nupC] + LXH13_16365 [nupA] + LXH13_16360 [nupB] (relation type not given)
Zinc cation is linked to the complex of LXH13_13510 [znuC] + LXH13_13515 [znuB] + LXH13_13505 [znuA] (relation type not given)
D-Xylose is linked to the complex of LXH13_30095 [xylG]/LXH13_04050 [xylG] + LXH13_30100 [xylH]/LXH13_04055 [xylH] + LXH13_19795 [xylF] group (LXH13_19795 [xylF], LXH13_20040 [xylF], LXH13_30090 [xylF], LXH13_04045 [xylF]) (relation type not given)
AI-2/D-Ribose/D-Xylose is linked to the complex of LXH13_15290 [rbsA]/LXH13_32190 [rbsA] + LXH13_32195 [rbsC] + LXH13_15295 [rbsB]/LXH13_32200 [rbsB]/LXH13_34420 [rbsB] (relation type not given)
D-Galactofuranose is linked to the complex of LXH13_37250 [ytfQ] + LXH13_37255 [ytfR] + LXH13_37260 [ytfT]/LXH13_37265 [ytfT] (relation type not given)
Cobalt ion is linked to the complex of cbiQ + LXH13_23895 [cbiM] + LXH13_23885 [cbiO] (relation type not given)
Nickel is linked to the complex of cbiQ + LXH13_23895 [cbiM] + LXH13_23885 [cbiO] (relation type not given)
Biotin is linked to LXH13_14595 [bioY] (relation type not given)
D-Fructose is linked to the complex of LXH13_38215 [frcA] + LXH13_38220 [frcC] + LXH13_38225 [frcB] (relation type not given)
D-Rhamnose is linked to the complex of LXH13_35570 [rhaT] + LXH13_35580 [rhaQ] + LXH13_35575 [rhaP] + rhaS (relation type not given)
Biotin is linked to the complex of LXH13_12575 [ecfT] + LXH13_14595 [bioY] (relation type not given)

Genes:
LXH13_14605: ABC transporter substrate-binding protein [K15553]
LXH13_17800: ABC transporter substrate-binding protein [K15553]
LXH13_29390: ABC transporter substrate-binding protein [K15553]
LXH13_30815: aliphatic sulfonate ABC transporter substrate-binding protein [K15553]
LXH13_01395: aliphatic sulfonate ABC transporter substrate-binding protein [K15553]
LXH13_14610: ABC transporter permease [K15554]
LXH13_17805: ABC transporter permease [K15554]
LXH13_29385: ABC transporter permease [K15554]
LXH13_30805: ABC transporter permease [K15554]
LXH13_38850: ABC transporter permease [K15554]
LXH13_01405: ABC transporter permease [K15554]
LXH13_14615: ABC transporter ATP-binding protein [K15555; EC 7.6.2.14]
LXH13_17810: ABC transporter ATP-binding protein [K15555; EC 7.6.2.14]
LXH13_29380: ABC transporter ATP-binding protein [K15555; EC 7.6.2.14]
LXH13_30810: ABC transporter ATP-binding protein [K15555; EC 7.6.2.14]
LXH13_38785: ABC transporter ATP-binding protein [K15555; EC 7.6.2.14]
LXH13_01400: ABC transporter ATP-binding protein [K15555; EC 7.6.2.14]
modA (LXH13_38015): molybdate ABC transporter substrate-binding protein [K02020]
modB (LXH13_38010): molybdate ABC transporter permease subunit [K02018]
LXH13_38005: ABC transporter ATP-binding protein [K02017; EC 7.3.2.5]
LXH13_02890: extracellular solute-binding protein [K02012]
LXH13_02895: extracellular solute-binding protein [K02012]
LXH13_02900: iron ABC transporter permease [K02011]
LXH13_02905: ABC transporter ATP-binding protein [K02010; EC 7.2.2.7]
LXH13_28525: thiamine ABC transporter substrate-binding protein [K02064]
LXH13_28530: iron ABC transporter permease [K02063]
LXH13_28535: ABC transporter ATP-binding protein [K02062; EC 7.6.2.15]
LXH13_28595: spermidine/putrescine ABC transporter substrate-binding protein [K11069]
LXH13_28680: spermidine/putrescine ABC transporter substrate-binding protein [K11069]
LXH13_03510: spermidine/putrescine ABC transporter substrate-binding protein [K11069]
LXH13_28695: ABC transporter permease [K11070]
LXH13_03520: ABC transporter permease [K11070]
LXH13_28690: ABC transporter permease [K11071]
LXH13_03515: ABC transporter permease [K11071]
LXH13_28685: ABC transporter ATP-binding protein [K11072; EC 7.6.2.11]
LXH13_03525: ABC transporter ATP-binding protein [K11072; EC 7.6.2.11]
LXH13_08080: ABC transporter permease/substrate binding protein [K02001]
LXH13_16735: ABC transporter substrate-binding protein [K02002]
LXH13_01150: ABC transporter substrate-binding protein [K02002]
LXH13_05230: ABC transporter substrate-binding protein [K02002]
LXH13_16740: ABC transporter permease subunit [K02001]
LXH13_05235: ABC transporter permease subunit [K02001]
LXH13_08085: glycine betaine/L-proline ABC transporter ATP-binding protein [K02000; EC 7.6.2.9]
LXH13_16745: glycine betaine/L-proline ABC transporter ATP-binding protein [K02000; EC 7.6.2.9]
LXH13_05240: glycine betaine/L-proline ABC transporter ATP-binding protein [K02000; EC 7.6.2.9]
LXH13_24310: ABC transporter substrate-binding protein [K05845]
LXH13_25080: glycine betaine ABC transporter substrate-binding protein [K05845]
LXH13_30430: ABC transporter substrate-binding protein [K05845]
LXH13_35520: ABC transporter substrate-binding protein [K05845]
LXH13_24315: ABC transporter permease [K05846]
LXH13_24320: ABC transporter permease [K05846]
LXH13_25085: ABC transporter permease [K05846]
LXH13_25095: ABC transporter permease [K05846]
LXH13_30400: ABC transporter permease subunit [K05846]
LXH13_30405: ABC transporter permease [K05846]
LXH13_35510: ABC transporter permease [K05846]
LXH13_35515: ABC transporter permease [K05846]
LXH13_24325: ATP-binding cassette domain-containing protein [K05847; EC 7.6.2.9]
LXH13_25090: betaine/proline/choline family ABC transporter ATP-binding protein [K05847; EC 7.6.2.9]
LXH13_30395: ABC transporter ATP-binding protein [K05847; EC 7.6.2.9]
LXH13_35530: betaine/proline/choline family ABC transporter ATP-binding protein [K05847; EC 7.6.2.9]
LXH13_08710: ABC transporter ATP-binding protein [K10112; EC 7.5.2.-]
ugpC (LXH13_22460): sn-glycerol-3-phosphate ABC transporter ATP-binding protein UgpC [K10112; EC 7.5.2.-]
LXH13_34305: ATP-binding cassette domain-containing protein [K10112; EC 7.5.2.-]
LXH13_14670: ABC transporter ATP-binding protein [K10112; EC 7.5.2.-]
LXH13_14680: ABC transporter ATP-binding protein [K10112; EC 7.5.2.-]
LXH13_11700: extracellular solute-binding protein [K15770]
LXH13_11695: sugar ABC transporter permease [K15771]
LXH13_11690: ABC transporter permease subunit [K15772]
LXH13_24915: extracellular solute-binding protein [K10117]
LXH13_38915: extracellular solute-binding protein [K10117]
LXH13_06725: extracellular solute-binding protein [K10117]
LXH13_24910: sugar ABC transporter permease [K10118]
LXH13_38920: sugar ABC transporter permease [K10118]
LXH13_00120: sugar ABC transporter permease [K10118]
LXH13_06720: sugar ABC transporter permease [K10118]
LXH13_24905: carbohydrate ABC transporter permease [K10119]
LXH13_38925: carbohydrate ABC transporter permease [K10119]
LXH13_00115: carbohydrate ABC transporter permease [K10119]
LXH13_06715: carbohydrate ABC transporter permease [K10119]
LXH13_09830: sugar ABC transporter substrate-binding protein [K10227]
LXH13_09835: sugar ABC transporter permease [K10228]
LXH13_09840: carbohydrate ABC transporter permease [K10229]
LXH13_24835: ABC transporter substrate-binding protein [K10232]
LXH13_10055: ABC transporter substrate-binding protein [K10232]
LXH13_04025: ABC transporter substrate-binding protein [K10232]
LXH13_10050: sugar ABC transporter permease [K10233]
LXH13_10045: carbohydrate ABC transporter permease [K10234]
LXH13_28745: extracellular solute-binding protein [K17318]
LXH13_28750: ABC transporter permease subunit [K17319]
LXH13_28755: carbohydrate ABC transporter permease [K17320]
LXH13_10065: ABC transporter substrate-binding protein [K10236]
ngcE (LXH13_30070): N-acetylglucosamine/diacetylchitobiose ABC transporter substrate-binding protein [K10200]
LXH13_30075: sugar ABC transporter permease [K10201]
LXH13_30080: carbohydrate ABC transporter permease [K10202]
LXH13_15585: ABC transporter substrate-binding protein [K10240]
LXH13_33610: extracellular solute-binding protein [K10240]
LXH13_15590: sugar ABC transporter permease [K10241]
LXH13_33605: sugar ABC transporter permease [K10241]
LXH13_15595: carbohydrate ABC transporter permease [K10242]
LXH13_33600: carbohydrate ABC transporter permease [K10242]
LXH13_25020: extracellular solute-binding protein [K17329]
LXH13_26625: extracellular solute-binding protein [K17329]
LXH13_34660: extracellular solute-binding protein [K17329]
LXH13_00995: extracellular solute-binding protein [K17329]
LXH13_25025: sugar ABC transporter permease [K17330]
LXH13_26630: sugar ABC transporter permease [K17330]
LXH13_25030: carbohydrate ABC transporter permease [K17331]
LXH13_26635: carbohydrate ABC transporter permease [K17331]
LXH13_00985: carbohydrate ABC transporter permease [K17331]
LXH13_34390: sugar ABC transporter substrate-binding protein [K17244]
LXH13_34395: sugar ABC transporter permease [K17245]
LXH13_34400: carbohydrate ABC transporter permease [K17246]
LXH13_12990: sugar-binding protein [K10546]
LXH13_13000: sugar ABC transporter permease [K10547]
LXH13_12995: sugar ABC transporter ATP-binding protein [K10548; EC 7.5.2.-]
LXH13_16370: BMP family ABC transporter substrate-binding protein [K07335]
LXH13_16360: ABC transporter permease [K23535]
LXH13_16355: ABC transporter permease [K23536]
LXH13_16365: ABC transporter ATP-binding protein [K23537]
LXH13_15295: substrate-binding domain-containing protein [K10439]
LXH13_32200: substrate-binding domain-containing protein [K10439]
LXH13_34420: sugar ABC transporter substrate-binding protein [K10439]
LXH13_32195: ABC transporter permease [K10440]
LXH13_15290: sugar ABC transporter ATP-binding protein [K10441; EC 7.5.2.7]
LXH13_32190: sugar ABC transporter ATP-binding protein [K10441; EC 7.5.2.7]
rbsD (LXH13_15305): D-ribose pyranase [K06726; EC 5.4.99.62]
LXH13_37250: ABC transporter substrate-binding protein [K23508]
LXH13_37260: ABC transporter permease [K23509]
LXH13_37265: ABC transporter permease [K23509]
LXH13_37255: sugar ABC transporter ATP-binding protein [K10820; EC 7.5.2.9]
LXH13_19795: substrate-binding domain-containing protein [K10543]
LXH13_20040: substrate-binding domain-containing protein [K10543]
LXH13_30090: substrate-binding domain-containing protein [K10543]
LXH13_04045: substrate-binding domain-containing protein [K10543]
LXH13_30100: sugar ABC transporter permease [K10544]
LXH13_04055: sugar ABC transporter permease [K10544]
LXH13_30095: ATP-binding cassette domain-containing protein [K10545; EC 7.5.2.10]
LXH13_04050: ATP-binding cassette domain-containing protein [K10545; EC 7.5.2.10]
LXH13_38225: substrate-binding domain-containing protein [K10552]
LXH13_38220: ABC transporter permease [K10553]
LXH13_38215: ATP-binding cassette domain-containing protein [K10554]
rhaS (LXH13_35585): rhamnose ABC transporter substrate-binding protein [K10559]
LXH13_35575: ABC transporter permease [K10560]
LXH13_35580: ABC transporter permease [K10561]
LXH13_35570: sugar ABC transporter ATP-binding protein [K10562; EC 7.5.2.-]
LXH13_19560: substrate-binding domain-containing protein [K02040]
pstS (LXH13_21960): phosphate ABC transporter substrate-binding protein PstS [K02040]
pstC (LXH13_21965): phosphate ABC transporter permease subunit PstC [K02037]
pstA (LXH13_21970): phosphate ABC transporter permease PstA [K02038]
pstB (LXH13_21975): phosphate ABC transporter ATP-binding protein PstB [K02036; EC 7.3.2.1]
LXH13_29130: glutamate ABC transporter substrate-binding protein [K10005]
LXH13_29125: amino acid ABC transporter permease [K10006]
LXH13_29120: amino acid ABC transporter permease [K10007]
LXH13_29135: amino acid ABC transporter ATP-binding protein [K10008; EC 7.4.2.1]
LXH13_10505: branched-chain amino acid ABC transporter substrate-binding protein [K01999]
LXH13_23085: ABC transporter substrate-binding protein [K01999]
LXH13_10510: branched-chain amino acid ABC transporter permease [K01997]
LXH13_31655: branched-chain amino acid ABC transporter permease [K01997]
LXH13_10515: branched-chain amino acid ABC transporter permease [K01998]
LXH13_31660: branched-chain amino acid ABC transporter permease [K01998]
LXH13_10520: ABC transporter ATP-binding protein [K01995]
LXH13_31650: ABC transporter ATP-binding protein [K01995]
LXH13_08990: ATP-binding cassette domain-containing protein [K01996]
LXH13_10525: ABC transporter ATP-binding protein [K01996]
LXH13_31645: ABC transporter ATP-binding protein [K01996]
LXH13_07740: MetQ/NlpA family ABC transporter substrate-binding protein [K02073]
LXH13_07745: ABC transporter permease [K02072]
LXH13_07750: ATP-binding cassette domain-containing protein [K02071]
LXH13_25980: ABC transporter substrate-binding protein [K15580]
LXH13_25985: ABC transporter permease [K15581]
LXH13_25990: ABC transporter permease [K15582]
LXH13_25995: ABC transporter ATP-binding protein [K15583]
LXH13_26000: dipeptide ABC transporter ATP-binding protein [K10823]
LXH13_04200: ABC transporter family substrate-binding protein [K13889]
LXH13_04195: ABC transporter permease [K13890]
LXH13_04190: ABC transporter permease [K13891]
LXH13_15490: ABC transporter substrate-binding protein [K25287]
LXH13_09195: iron chelate uptake ABC transporter family permease subunit [K23186]
LXH13_09190: iron chelate uptake ABC transporter family permease subunit [K23187]
LXH13_09180: ABC transporter ATP-binding protein [K23188; EC 7.2.2.17, 7.2.2.-]
LXH13_13505: metal ABC transporter substrate-binding protein [K09815]
LXH13_13515: metal ABC transporter permease [K09816]
LXH13_13510: metal ABC transporter ATP-binding protein [K09817; EC 7.2.2.20]
LXH13_23895: energy-coupling factor ABC transporter permease [K02007]
cbiQ (LXH13_23890): cobalt ECF transporter T component CbiQ [K02008]
LXH13_23885: energy-coupling factor ABC transporter ATP-binding protein [K02006]
LXH13_14595: biotin transporter BioY [K03523]
LXH13_12575: energy-coupling factor transporter transmembrane protein EcfT [K16785]
LXH13_24775: ABC transporter permease [K09692]
LXH13_33315: ABC transporter permease [K09692]
LXH13_24770: ABC transporter ATP-binding protein [K09693; EC 7.5.2.4]
LXH13_33320: ABC transporter ATP-binding protein [K09693; EC 7.5.2.4]
LXH13_11810: ABC transporter permease [K18233]
LXH13_11805: ATP-binding cassette domain-containing protein [K18232]
LXH13_13340: ABC transporter ATP-binding protein [K09810; EC 7.6.2.-]
ftsX (LXH13_24875): permease-like cell division protein FtsX [K09811]
ftsE (LXH13_24870): cell division ATP-binding protein FtsE [K09812]
LXH13_13285: ABC transporter ATP-binding protein/permease [K18887]
LXH13_13290: ABC transporter ATP-binding protein/permease [K18888]
cydD (LXH13_20845): thiol reductant ABC exporter subunit CydD [K16014]
